MapMan bin: Chromatin organisation > post-translational histone modification > histone lysine methylation > JmjC group histone demethylase activities > histone demethylase (KDM5)
Species: Cenchrus purpureus
Database: MapMan bin assignment (PLAZA 5.0)
Identifier: 12.3.3.8.2
Parent bin: Chromatin organisation > post-translational histone modification > histone lysine methylation > JmjC group histone demethylase activities

Genes assigned to this bin (2):
- GWHGAORA028725
- GWHGAORA057842
